Pyrimidine salvage in Candidatus Caldarchaeum subterraneum

Genome GCA_000270325.1 (Nitrososphaerota); 6 of 11 orthologous groups present.

- Cdd, Cytidine deaminase (COG0295; EC 3.5.4.5): CSUB_C0880 (BAJ50737.1, 132 aa)
- SsnA, Cytosine deaminase (COG0402; EC 3.5.4.1): CSUB_C0238 (BAJ50099.1, 394 aa), CSUB_C0376 (BAJ50237.1, 463 aa), CSUB_C0378 (BAJ50239.1, 445 aa), CSUB_C0526 (BAJ50387.1, 417 aa), CSUB_C1345 (BAJ51196.1, 447 aa), CSUB_C1713 (BAJ51564.1, 410 aa)
- Upp, Uracil phosphoribosyltransferase (COG0035; EC 2.4.2.9): CSUB_C1173 (BAJ51025.1, 220 aa)
- NrdA, Ribonucleotide reductase alpha subunit (COG0209; EC 1.17.4.1): CSUB_C0090 (BAJ49953.1, 834 aa), CSUB_C1267 (BAJ51118.1, 1028 aa)
- Udp, Uridine phosphorylase (COG2820; EC 2.4.2.3): CSUB_C0873 (BAJ50730.1, 237 aa), CSUB_C0884 (BAJ50741.1, 272 aa)
- URH1, Pyrimidine-specific ribonucleoside hydrolase (COG1957; EC 3.2.2.8): CSUB_C0881 (BAJ50738.1, 311 aa), CSUB_C1030 (BAJ50882.1, 308 aa)
Not found in this genome: PyrR (COG2065), Udk (COG0572), DeoA (COG0213), NrdB (COG0208), Tdk (COG1435)
